Propanoate metabolism in Paracoccus saliphilus DSM 18447
Subsystem of EMBL GEMs Paracoccus saliphilus DSM 18447, a genome-scale metabolic model of Paracoccus saliphilus DSM 18447. It holds 3 reactions and 2 genes.
The model file names no subsystems; reactions are grouped by the subsystem or pathway that their identifiers have in BiGG, VMH, KEGG or MetaCyc, so a group may be only a fragment of its pathway.

reaction | equation | compartment | EC | gene rule | PMID
Acetyl-CoA synthase (propionate) | ATP + Coenzyme A + Propionate (n-C3:0) => AMP + Propanoyl-CoA + Diphosphate | cytosol | 6.2.1.17 | WP_076527016.1 | -
Propionyl-CoA carboxylase | ATP + Bicarbonate + Propanoyl-CoA => ADP + H+ + (S)-Methylmalonyl-CoA + Phosphate | cytosol | 6.4.1.3 | WP_076527031.1 | -
(S)-Methylmalonate semialdehyde:NAD+ oxidoreductase (CoA-propanoylating) | Coenzyme A + Nicotinamide adenine dinucleotide + (S)-Methylmalonate semialdehyde => CO2 + Nicotinamide adenine dinucleotide - reduced + Propanoyl-CoA | cytosol | 1.2.1.27 | - | -

Genes: WP_076527016.1, WP_076527031.1